Inositol phosphate metabolism - Francisella cf. novicida Fx1
KEGG pathway fcf00562
Organism: Francisella cf. novicida Fx1 (Prokaryotes > Bacteria > other Gammaproteobacteria > Francisella)
Projected from a reference pathway through KEGG orthologs, so not all of it need apply to this organism.
Class: Metabolism > Carbohydrate metabolism

[Reactions]
1D-myo-Inositol 3-phosphate => myo-Inositol. 1D-myo-Inositol 3-phosphate + H2O <=> myo-Inositol + Orthophosphate (R01187, EC 3.1.3.25). Catalysed by myo-inositol-1(or 4)-monophosphatase: FNFX1_1384.
1-Phosphatidyl-D-myo-inositol => Inositol 1-phosphate. 1-Phosphatidyl-D-myo-inositol + H2O <=> Inositol 1-phosphate + 1,2-Diacyl-sn-glycerol (R03332, EC 3.1.4.3). Catalysed by phospholipase C: FNFX1_0080.
Inositol 1-phosphate => myo-Inositol. Inositol 1-phosphate + H2O <=> myo-Inositol + Orthophosphate (R01185, EC 3.1.3.25). Catalysed by myo-inositol-1(or 4)-monophosphatase: FNFX1_1384.
Glycerone phosphate => D-Glyceraldehyde 3-phosphate. D-Glyceraldehyde 3-phosphate <=> Glycerone phosphate (R01015, EC 5.3.1.1). Catalysed by triosephosphate isomerase (TIM): FNFX1_1671.
myo-Inositol => D-Glucuronate. myo-Inositol + Oxygen <=> D-Glucuronate + H2O (R01184, EC 1.13.99.1). Catalysed by inositol oxygenase: FNFX1_0912.
myo-Inositol 4-phosphate => myo-Inositol. myo-Inositol 4-phosphate + H2O <=> myo-Inositol + Orthophosphate (R01186, EC 3.1.3.25). Catalysed by myo-inositol-1(or 4)-monophosphatase: FNFX1_1384.
